Threonine and Lysine Metabolism in Aestuariibacter aggregatus CGMCC 1 8995
Subsystem of EMBL GEMs Aestuariibacter aggregatus CGMCC 1 8995, a genome-scale metabolic model of Aestuariibacter aggregatus CGMCC 1 8995. It holds 13 reactions and 15 genes.
The model file names no subsystems; reactions are grouped by the subsystem or pathway that their identifiers have in BiGG, VMH, KEGG or MetaCyc, so a group may be only a fragment of its pathway.

reaction | equation | compartment | EC | gene rule | PMID
ASPK: Aspartate kinase | L-Aspartate + ATP <-> 4-Phospho-L-aspartate + ADP | cytosol | 2.7.2.4 | WP_073320381.1 or WP_073323413.1 | -
ASAD: Aspartate-semialdehyde dehydrogenase | L-Aspartate 4-semialdehyde + NADP+ + Phosphate <-> 4-Phospho-L-aspartate + H+ + NADPH | cytosol | 1.2.1.11 | WP_073317695.1 or WP_073322205.1 | -
ATHRDHr: L-allo-threonine dehydrogenase | L-Allo-threonine + NADP+ <-> L-2-Amino-3-oxobutanoate + H+ + NADPH | cytosol | 1.1.1.381 | WP_073319899.1 or WP_073323525.1 | -
HSDy: Homoserine dehydrogenase (NADPH) | L-Homoserine + NADP+ <-> L-Aspartate 4-semialdehyde + H+ + NADPH | cytosol | 1.1.1.3 | WP_073323413.1 | -
DHDPS: Dihydrodipicolinate synthase | L-Aspartate 4-semialdehyde + Pyruvate -> 2,3-Dihydrodipicolinate + H+ + 2 H2O | cytosol | - | WP_073324618.1 | -
DHDPRy: Dihydrodipicolinate reductase (NADPH) | 2,3-Dihydrodipicolinate + H+ + NADPH -> NADP+ + 2,3,4,5-Tetrahydrodipicolinate | cytosol | 1.3.1.26 | WP_073322420.1 | -
THDPS: Tetrahydrodipicolinate succinylase | H2O + Succinyl-CoA + 2,3,4,5-Tetrahydrodipicolinate -> CoA + N-Succinyl-2-L-amino-6-oxoheptanedioate | cytosol | 2.3.1.117 | WP_073319334.1 | -
SDPTA: Succinyldiaminopimelate transaminase | 2-Oxoglutarate + N-Succinyl-LL-2,6-diaminoheptanedioate <-> L-Glutamate + N-Succinyl-2-L-amino-6-oxoheptanedioate | cytosol | 2.6.1.17 | WP_073324299.1 | -
HSK: Homoserine kinase | ATP + L-Homoserine -> ADP + H+ + O-Phospho-L-homoserine | cytosol | 2.7.1.39 | WP_073323411.1 | -
THRS: Threonine synthase | H2O + O-Phospho-L-homoserine -> Phosphate + L-Threonine | cytosol | 4.2.3.1 | WP_073323409.1 | -
SDPDS: Succinyl-diaminopimelate desuccinylase | H2O + N-Succinyl-LL-2,6-diaminoheptanedioate -> LL-2,6-Diaminoheptanedioate + Succinate | cytosol | 3.5.1.18 | WP_073324957.1 | -
DAPE: Diaminopimelate epimerase | LL-2,6-Diaminoheptanedioate <-> Meso-2,6-Diaminoheptanedioate | cytosol | 5.1.1.7 | WP_073317312.1 | -
DAPDC: Diaminopimelate decarboxylase | Meso-2,6-Diaminoheptanedioate + H+ -> CO2 + L-Lysine | cytosol | 4.1.1.20 | WP_073317308.1 | -